Organism: Photorhabdus stackebrandtii. Proteins placed by automatic annotation (unreviewed entries).

Sub-pathway: 2-hydroxy-3-oxobutyl phosphate from D-ribulose 5-phosphate
Step 1 of 1: 3,4-dihydroxy-2-butanone-4-phosphate synthase (EC 4.1.99.12). Genes: ribB (C5470_07615, A0A7X5QL58)
  D-ribulose 5-phosphate = (2S)-2-hydroxy-3-oxobutyl phosphate + formate + H(+) [RHEA:18457]

Sub-pathway: 5-amino-6-(D-ribitylamino)uracil from GTP
Step 1 of 4: GTP cyclohydrolase II (EC 3.5.4.25). Genes: ribA (C5470_04025, A0A7X5TL51)
  GTP + 4 H2O = 2,5-diamino-6-hydroxy-4-(5-phosphoribosylamino)-pyrimidine + formate + 2 phosphate + 3 H(+) [RHEA:23704]
Step 2 of 4: diaminohydroxyphosphoribosylaminopyrimidine deaminase (EC 3.5.4.26); 5-amino-6-(5-phosphoribosylamino)uracil reductase (EC 1.1.1.193). Genes: C5470_12100 (A0A7X5QMN6)
  2,5-diamino-6-hydroxy-4-(5-phosphoribosylamino)-pyrimidine + H2O + H(+) = 5-amino-6-(5-phospho-D-ribosylamino)uracil + NH4(+) [RHEA:21868]
  5-amino-6-(5-phospho-D-ribitylamino)uracil + NADP(+) = 5-amino-6-(5-phospho-D-ribosylamino)uracil + NADPH + H(+) [RHEA:17845]

Sub-pathway: riboflavin from 2-hydroxy-3-oxobutyl phosphate and 5-amino-6-(D-ribitylamino)uracil
Step 1 of 2: 6,7-dimethyl-8-ribityllumazine synthase (EC 2.5.1.78). Genes: ribH (C5470_12105, A0A7X5TKM1)
  (2S)-2-hydroxy-3-oxobutyl phosphate + 5-amino-6-(D-ribitylamino)uracil = 6,7-dimethyl-8-(1-D-ribityl)lumazine + phosphate + 2 H2O + H(+) [RHEA:26152]
Step 2 of 2: riboflavin synthase (EC 2.5.1.9). Genes: C5470_03370 (A0A7X5QJM5), C5470_12575 (A0A7X5TKQ2)
  2 6,7-dimethyl-8-(1-D-ribityl)lumazine + H(+) = 5-amino-6-(D-ribitylamino)uracil + riboflavin [RHEA:20772]

Pathway: riboflavin biosynthesis (cofactor biosynthesis) in Photorhabdus stackebrandtii.
